MapMan bin: Chromatin organisation > post-translational histone modification > histone lysine methylation > JmjC group histone demethylase activities > histone demethylase (PKDM9)
Species: Punica granatum
Database: MapMan bin assignment (PLAZA 5.0)
Identifier: 12.3.3.8.6
Parent bin: Chromatin organisation > post-translational histone modification > histone lysine methylation > JmjC group histone demethylase activities

Genes assigned to this bin (2):
- PGR044G2583
- PGR142G3487
